IMP biosynthesis via de novo pathway in Chryseobacterium pennae

Class: Purine metabolism. Proteins placed by automatic annotation (unreviewed entries).

Sub-pathway: IMP from 5-formamido-1-(5-phospho-D-ribosyl)imidazole-4-carboxamide
Step 1 of 1: IMP cyclohydrolase (EC 3.5.4.10); phosphoribosylaminoimidazolecarboxamide formyltransferase (EC 2.1.2.3). Genes: purH (DRF65_12685, A0A3D9C8I8)
  IMP + H2O = 5-formamido-1-(5-phospho-D-ribosyl)imidazole-4-carboxamide [RHEA:18445]
  (6R)-10-formyltetrahydrofolate + 5-amino-1-(5-phospho-beta-D-ribosyl)imidazole-4-carboxamide = 5-formamido-1-(5-phospho-D-ribosyl)imidazole-4-carboxamide + (6S)-5,6,7,8-tetrahydrofolate [RHEA:22192]

Sub-pathway: N(1)-(5-phospho-D-ribosyl)glycinamide from 5-phospho-alpha-D-ribose 1-diphosphate
Step 1 of 2: amidophosphoribosyltransferase (EC 2.4.2.14). Genes: purF (DRF65_20135, A0A3D9C3X9)
  5-phospho-beta-D-ribosylamine + L-glutamate + diphosphate = 5-phospho-alpha-D-ribose 1-diphosphate + L-glutamine + H2O [RHEA:14905]
Step 2 of 2: phosphoribosylamine--glycine ligase (EC 6.3.4.13). Genes: purD (DRF65_12690, A0A3D9C9L4)
  5-phospho-beta-D-ribosylamine + glycine + ATP = N(1)-(5-phospho-beta-D-ribosyl)glycinamide + ADP + phosphate + H(+) [RHEA:17453]

Sub-pathway: N(2)-formyl-N(1)-(5-phospho-D-ribosyl)glycinamide from N(1)-(5-phospho-D-ribosyl)glycinamide (10-formyl THF route)
Step 1 of 1: phosphoribosylglycinamide formyltransferase 1 (EC 2.1.2.2). Genes: purN (DRF65_12680, A0A3D9C8V1)
  N(1)-(5-phospho-beta-D-ribosyl)glycinamide + (6R)-10-formyltetrahydrofolate = N(2)-formyl-N(1)-(5-phospho-beta-D-ribosyl)glycinamide + (6S)-5,6,7,8-tetrahydrofolate + H(+) [RHEA:15053]

Sub-pathway: 5-amino-1-(5-phospho-D-ribosyl)imidazole from N(2)-formyl-N(1)-(5-phospho-D-ribosyl)glycinamide
Step 2 of 2: phosphoribosylformylglycinamidine cyclo-ligase (EC 6.3.3.1). Genes: purM (DRF65_12670, A0A3D9C8J2)
  2-formamido-N(1)-(5-O-phospho-beta-D-ribosyl)acetamidine + ATP = 5-amino-1-(5-phospho-beta-D-ribosyl)imidazole + ADP + phosphate + H(+) [RHEA:23032]

Sub-pathway: 5-amino-1-(5-phospho-D-ribosyl)imidazole-4-carboxylate from 5-amino-1-(5-phospho-D-ribosyl)imidazole (N5-CAIR route)
Step 1 of 2: 5-(carboxyamino)imidazole ribonucleotide synthase (EC 6.3.4.18). Genes: purK (DRF65_23800, A0A3D9C246)
  5-amino-1-(5-phospho-beta-D-ribosyl)imidazole + hydrogencarbonate + ATP = 5-carboxyamino-1-(5-phospho-D-ribosyl)imidazole + ADP + phosphate + 2 H(+) [RHEA:19317]
Step 2 of 2: 5-(carboxyamino)imidazole ribonucleotide mutase (EC 5.4.99.18). Genes: purE (DRF65_23840, A0A3D9C245)
  5-carboxyamino-1-(5-phospho-D-ribosyl)imidazole + H(+) = 5-amino-1-(5-phospho-D-ribosyl)imidazole-4-carboxylate [RHEA:13193]

Sub-pathway: 5-amino-1-(5-phospho-D-ribosyl)imidazole-4-carboxamide from 5-amino-1-(5-phospho-D-ribosyl)imidazole-4-carboxylate
Step 1 of 2: phosphoribosylaminoimidazolesuccinocarboxamide synthase (EC 6.3.2.6). Genes: purC (DRF65_20140, A0A3D9C472)
  5-amino-1-(5-phospho-D-ribosyl)imidazole-4-carboxylate + L-aspartate + ATP = (2S)-2-[5-amino-1-(5-phospho-beta-D-ribosyl)imidazole-4-carboxamido]succinate + ADP + phosphate + 2 H(+) [RHEA:22628]
Step 2 of 2: adenylosuccinate lyase (EC 4.3.2.2). Genes: DRF65_17905 (A0A3D9C5V5)
  (2S)-2-[5-amino-1-(5-phospho-beta-D-ribosyl)imidazole-4-carboxamido]succinate = 5-amino-1-(5-phospho-beta-D-ribosyl)imidazole-4-carboxamide + fumarate [RHEA:23920]
  N(6)-(1,2-dicarboxyethyl)-AMP = fumarate + AMP [RHEA:16853]
